One subsystem of EMBL GEMs Pseudomonas benzenivorans DSM 8628, a genome-scale metabolic model of Pseudomonas benzenivorans DSM 8628: 10 reactions and 15 genes.
The model file names no subsystems; reactions are grouped by the subsystem or pathway that their identifiers have in BiGG, VMH, KEGG or MetaCyc, so a group may be only a fragment of its pathway.

1. D-serine dehydrogenase
   NADP+ + D-Serine ⇌ 2-Aminomalonate semialdehyde + H+ + NADPH  (cytosol)
   Genes: WP_090446049.1

2. L-serine dehydrogenase, EC 1.1.1.276
   NADP+ + L-Serine ⇌ 2-Aminomalonate semialdehyde + H+ + NADPH  (cytosol)
   Genes: WP_090446049.1 or WP_090447699.1

3. Glycerate kinase, EC 2.7.1.31
   ATP + (R)-Glycerate → D-Glycerate 2-phosphate + ADP + H+  (cytosol)
   Genes: WP_090447086.1 or WP_090447757.1

4. Phosphoglycerate dehydrogenase, EC 1.1.1.95
   3-Phospho-D-glycerate + NAD+ → 3-Phosphohydroxypyruvate + H+ + NADH  (cytosol)
   Genes: WP_090445399.1 or WP_090446672.1

5. Phosphoserine transaminase, EC 2.6.1.52
   3-Phosphohydroxypyruvate + L-Glutamate → 2-Oxoglutarate + O-Phospho-L-serine  (cytosol)
   Genes: WP_090444928.1

6. Phosphoserine phosphatase (L-serine), EC 3.1.3.3
   H2O + O-Phospho-L-serine → Phosphate + L-Serine  (cytosol)
   Genes: WP_090440547.1 or WP_090441902.1 or WP_090443619.1

7. Glycine hydroxymethyltransferase, reversible, EC 2.1.2.1
   L-Serine + 5,6,7,8-Tetrahydrofolate ⇌ Glycine + H2O + 5,10-Methylenetetrahydrofolate  (cytosol)
   Genes: WP_090440107.1 or WP_090448572.1

8. Glycine C-acetyltransferase, EC 2.3.1.37
   Acetyl-CoA + Glycine ⇌ L-2-Amino-3-oxobutanoate + CoA  (cytosol)

9. L-serine deaminase, EC 4.3.1.19
   L-Serine → Ammonium + Pyruvate  (cytosol)
   Genes: WP_090445802.1 or WP_090448470.1

10. D-serine deaminase, EC 4.3.1.18
   D-Serine → Ammonium + Pyruvate  (cytosol)
   Genes: WP_090447547.1

Genes: WP_090446049.1, WP_090440107.1, WP_090448572.1, WP_090447086.1, WP_090447757.1, WP_090447699.1, WP_090445399.1, WP_090446672.1, WP_090444928.1, WP_090440547.1, WP_090441902.1, WP_090443619.1, WP_090447547.1, WP_090445802.1, WP_090448470.1

Subsystem: Glycine and Serine Metabolism